Regulon: DCAR_029986 targets
Species: Daucus carota
Database: PlantRegMap
Method: promoter scan with the factor's binding motif, no further support

Genes with the motif in their promoter (196):
DCAR_026111, DCAR_031697, DCAR_007943, DCAR_024012, DCAR_012322, DCAR_023230, DCAR_015139, DCAR_023568, DCAR_013927, DCAR_006768, DCAR_008337, DCAR_029160, DCAR_014781, DCAR_009880, DCAR_018330, DCAR_025279, DCAR_031327, DCAR_023305, DCAR_020997, DCAR_028555, DCAR_011135, DCAR_020334, DCAR_012101, DCAR_027419, DCAR_031197,
DCAR_002688, DCAR_008027, DCAR_007122, DCAR_000822, DCAR_014252, DCAR_011274, DCAR_021541, DCAR_018808, DCAR_003197, DCAR_027073, DCAR_001173, DCAR_004231, DCAR_023081, DCAR_016433, DCAR_001728, DCAR_005072, DCAR_012930, DCAR_016795, DCAR_006333, DCAR_006340, DCAR_018224, DCAR_010674, DCAR_031191, DCAR_009710, DCAR_018336,
DCAR_004838, DCAR_018266, DCAR_009859, DCAR_007292, DCAR_002119, DCAR_008620, DCAR_019073, DCAR_017051, DCAR_014868, DCAR_021543, DCAR_008781, DCAR_009766, DCAR_013752, DCAR_003878, DCAR_024933, DCAR_019286, DCAR_002706, DCAR_013411, DCAR_023366, DCAR_012509, DCAR_016896, DCAR_023296, DCAR_028718, DCAR_009519, DCAR_014780,
DCAR_026083, DCAR_002269, DCAR_031651, DCAR_026238, DCAR_019580, DCAR_026980, DCAR_019213, DCAR_026263, DCAR_014973, DCAR_001568, DCAR_012543, DCAR_006012, DCAR_003969, DCAR_005580, DCAR_031586, DCAR_015064, DCAR_008207, DCAR_017203, DCAR_015911, DCAR_014092, DCAR_011743, DCAR_014668, DCAR_014699, DCAR_031076, DCAR_000800,
DCAR_011443, DCAR_031961, DCAR_022413, DCAR_024434, DCAR_020342, DCAR_002175, DCAR_029136, DCAR_016457, DCAR_003203, DCAR_019588, DCAR_018277, DCAR_018884, DCAR_009143, DCAR_027665, DCAR_024574, DCAR_015564, DCAR_021631, DCAR_001234, DCAR_000426, DCAR_023997, DCAR_012514, DCAR_014665, DCAR_010147, DCAR_002545, DCAR_004630,
DCAR_013048, DCAR_017988, DCAR_030459, DCAR_019916, DCAR_024797, DCAR_000668, DCAR_007123, DCAR_008286, DCAR_016957, DCAR_030458, DCAR_014367, DCAR_006882, DCAR_020080, DCAR_020047, DCAR_017774, DCAR_031775, DCAR_008152, DCAR_021629, DCAR_024575, DCAR_016845, DCAR_032083, DCAR_017011, DCAR_007388, DCAR_029542, DCAR_000143,
DCAR_029045, DCAR_027994, DCAR_019576, DCAR_024592, DCAR_015028, DCAR_009451, DCAR_009054, DCAR_015724, DCAR_013365, DCAR_012645, DCAR_023262, DCAR_027050, DCAR_022526, DCAR_001943, DCAR_003947, DCAR_012100, DCAR_006756, DCAR_012222, DCAR_004992, DCAR_023646, DCAR_012496, DCAR_006595, DCAR_012511, DCAR_005736, DCAR_021633,
DCAR_017719, DCAR_013662, DCAR_016955, DCAR_015312, DCAR_010502, DCAR_027218, DCAR_005294, DCAR_028376, DCAR_013633, DCAR_022410, DCAR_010155, DCAR_026991, DCAR_025759, DCAR_025858, DCAR_000082, DCAR_003726, DCAR_015688, DCAR_022510, DCAR_021194, DCAR_003296, DCAR_032037
